Flp/Tad pili in Nannocystis poenicansa FL3

Genome GCF_026965555.1 (Myxococcota); 2 of 12 orthologous groups present.

- CpaF, Flp/Tad pilus assembly ATPase CpaF/TadA (COG4962): O0S08_RS06750 (WP_269038189.1, 586 aa), O0S08_RS22830 (WP_269041338.1, 546 aa)
- TadD, Flp/Tad pilus assembly pilotin TadD, contains TPR repeats (COG5010): O0S08_RS16720 (WP_269040154.1, 787 aa)
Not found in this genome: CpaA (COG4960), CpaB (COG3745), CpaC (COG4964), CpaE (COG4963), Flp (COG3847), RcpB (COG6008), TadB (COG4965), TadC (COG2064), TadE (COG4961), TadF (COG6007)
